MapMan bin: Cell cycle organisation > mitosis and meiosis > sister chromatid separation > cohesin regulator complex > component SMC3/TTN7
Species: Olea europaea
Database: MapMan bin assignment (PLAZA 5.0)
Identifier: 13.3.4.1.2
Parent bin: Cell cycle organisation > mitosis and meiosis > sister chromatid separation > cohesin regulator complex

Genes assigned to this bin (1):
- Oeu058179.1
